Pathway: Pertussis - Ictidomys tridecemlineatus (thirteen-lined ground squirrel)
KEGG pathway iti05133
Organism: Ictidomys tridecemlineatus (thirteen-lined ground squirrel) (Eukaryotes > Animals > Mammals > Rodents)
Projected from a reference pathway through KEGG orthologs, so not all of it need apply to this organism.
Class: Human Diseases > Infectious disease: bacterial

## Interactions and regulation (reference wiring, genes placed by orthology)
* Key: -> activation, -| inhibition, => induced expression, =| repressed expression, --- binding, -+- dissociation, ..> indirect effect, -/- lost interaction, ... state change.
* ATP is linked to Rhoa/101959358 [RHOA]/101971159 [RHOA] (relation type not given)
* Rhoa/101959358 [RHOA]/101971159 [RHOA] -> Cfl2/Cfl1/101968458 [CFL] (indirect effect)
* Potassium cation is linked to the complex of Casp1 + Nlrp3 + Pycard (relation type not given)
* the complex of Casp1 + Nlrp3 + Pycard -> Il1b
* 3',5'-Cyclic AMP is linked to Mapk11 group (Mapk11, Mapk12, Mapk13, Mapk14) and Mapk3/Mapk1 (relation type not given)
* Mapk11 group -> Fos/Jun (phosphorylation)
* Mapk3/Mapk1 -> Fos/Jun (phosphorylation)
* Serping1 -| the complex of C1r + C1s + C1qa/C1qc
* the complex of C1r + C1s + C1qa/C1qc -> the complex of C4a + C2
* the complex of C4a + C2 -> C3; C5 (indirect effect)
* Irf1 => Il12a/Il12b
* Irf8 => Il12a/Il12b
* Tlr4 -> the complex of Myd88 + Tirap; Ticam2
* Tlr4 -> Mapk3/Mapk1; Gnai3/Gnai1/Gnai2 (phosphorylation, indirect effect)
* Ticam2 -> Ticam1
* Ticam1 -> Irf3 (indirect effect)
* Gnai3/Gnai1/Gnai2 -> Mapk11 group; Mapk8/Mapk10/Mapk9; Mapk3/Mapk1 (phosphorylation, indirect effect)
* Mapk8/Mapk10/Mapk9 -> Fos/Jun (phosphorylation)
* Myd88 -> the complex of Irak1 + Irak4
* the complex of Irak1 + Irak4 -> Traf6
* Traf6 -> Mapk11 group; Mapk8/Mapk10/Mapk9 (phosphorylation, indirect effect)
* Traf6 -> Nfkb1/Rela (indirect effect)
* Nod1 -> Il1a/Il1b (indirect effect)
* Il1a/Il1b -> Nos2 (indirect effect)

## Genes
* C1r (101975447): complement component 1, r subcomponent [K01330; EC 3.4.21.41]
* C1s (101975731): complement component 1, s subcomponent [K01331; EC 3.4.21.42]
* C2 (101978344): complement component 2 [K01332; EC 3.4.21.43]
* Casp1 (101954543): caspase 1 [K01370; EC 3.4.22.36]
* Calm1 (101967074): calmodulin-1 [K02183]
* Calml6 (101972436): calmodulin-like protein 6 [K02183]
* Calm2 (101972472): calmodulin-2 [K02183]
* 101975217: calmodulin [K02183]
* Calml4 (101975260): calmodulin-like protein 4 isoform X1 [K02183]
* 101976513: calmodulin [K02183]
* Calml5 (101976794): calmodulin-like protein 5 [K02183]
* Calm3 (101978138): calmodulin-3 isoform X2 [K02183]
* 101967214: caspase 3 [K02187; EC 3.4.22.56]
* Casp3 (101975129): caspase-3 isoform X1 [K02187; EC 3.4.22.56]
* Nfkb1 (101972573): nuclear factor NF-kappa-B p105 subunit isoform X2 [K02580]
* Tnf (101964913): tumor necrosis factor [K03156]
* Traf6 (101956666): TNF receptor-associated factor 6 [K03175; EC 2.3.2.27]
* C1qa (101960519): complement C1q subcomponent subunit A [K03986]
* C1qc (101960229): complement C1q subcomponent subunit C [K03988]
* C4a (101975827): complement component 4 [K03989]
* C3 (101959731): complement component 3 [K03990]
* C5 (101959685): complement component 5 [K03994]
* Serping1 (101969786): C1 inhibitor [K04001]
* Mapk3 (101957333): mitogen-activated protein kinase 3 [K04371; EC 2.7.11.24]
* Mapk1 (101970679): mitogen-activated protein kinase 1 [K04371; EC 2.7.11.24]
* Fos (101959407): proto-oncogene c-Fos [K04379]
* Il1a (101959879): interleukin-1 alpha isoform X1 [K04383]
* Cd14 (101976910): monocyte differentiation antigen CD14 [K04391]
* Casp7 (101967641): caspase 7 [K04397; EC 3.4.22.60]
* Mapk8 (101963371): mitogen-activated protein kinase 8 isoform X2 [K04440; EC 2.7.11.24]
* Mapk10 (101976523): mitogen-activated protein kinase 10 isoform X1 [K04440; EC 2.7.11.24]
* Mapk9 (101978549): mitogen-activated protein kinase 9 isoform X2 [K04440; EC 2.7.11.24]
* Mapk11 (101963453): mitogen-activated protein kinase 11 [K04441; EC 2.7.11.24]
* Mapk12 (101963744): mitogen-activated protein kinase 12 isoform X1 [K04441; EC 2.7.11.24]
* Mapk13 (101965101): mitogen-activated protein kinase 13 isoform X2 [K04441; EC 2.7.11.24]
* Mapk14 (101965394): mitogen-activated protein kinase 14 isoform X1 [K04441; EC 2.7.11.24]
* Jun (101954731): transcription factor AP-1 [K04448]
* 101959358: Ras homolog gene family, member A [K04513]
* Rhoa (101966426): transforming protein RhoA [K04513]
* 101971159: Ras homolog gene family, member A [K04513]
* Il1b (101963670): interleukin-1 beta [K04519]
* Gnai3 (101957854): guanine nucleotide-binding protein G(i) subunit alpha-3 isoform X1 [K04630]
* Gnai1 (101959882): guanine nucleotide-binding protein G(i) subunit alpha-1 [K04630]
* Gnai2 (101974200): guanine nucleotide-binding protein G(i) subunit alpha-2 isoform X1 [K04630]
* Myd88 (101973295): myeloid differentiation primary response protein MyD88 [K04729]
* Irak1 (101972544): interleukin-1 receptor-associated kinase 1 isoform X1 [K04730; EC 2.7.11.1]
* Irak4 (101972002): interleukin-1 receptor-associated kinase 4 [K04733; EC 2.7.11.1]
* Rela (101955316): transcription factor p65 [K04735]
* Ly96 (101968764): lymphocyte antigen 96 [K05400]
* Tirap (101967682): toll-interleukin 1 receptor (TIR) domain-containing adaptor protein [K05403]
* Il6 (101955981): LOW QUALITY PROTEIN: interleukin-6 [K05405]
* Il12a (101968822): interleukin-12 subunit alpha [K05406]
* Ticam2 (106144615): TIR domain-containing adapter molecule 2 [K05409]
* Irf3 (101961861): interferon regulatory factor 3 [K05411]
* Il12b (101973239): interleukin-12 subunit beta isoform X2 [K05425]
* Il23a (101960996): interleukin-23 subunit alpha [K05426]
* Il10 (101976177): interleukin-10 [K05443]
* 101954938: C-X-C motif chemokine 5/6 [K05506]
* Itgb1 (101967780): integrin beta-1 isoform X1 [K05719]
* Cfl2 (101963892): cofilin [K05765]
* Cfl1 (101964879): cofilin [K05765]
* 101968458: cofilin [K05765]
* Ticam1 (101976650): TIR domain-containing adapter molecule 1 [K05842]
* Itgam (101974670): integrin alpha-M [K06461]
* Itgb2 (101964244): integrin beta-2 [K06464]
* Itga5 (101967383): integrin alpha-5 [K06484]
* Nod1 (101962158): nucleotide-binding oligomerization domain-containing protein 1 [K08727]
* Irf1 (101974874): interferon regulatory factor 1 [K09444]
* Cxcl8 (101964975): interleukin 8 [K10030]
* 120892254: interleukin 8 [K10030]
* 101977784: pulmonary surfactant-associated protein A [K10067]
* Irf8 (101971354): interferon regulatory factor 8 [K10155]
* Tlr4 (101955169): toll-like receptor 4 isoform X1 [K10160]
* Pycard (101964101): apoptosis-associated speck-like protein containing a CARD [K12799]
* Nlrp3 (101961215): NACHT, LRR and PYD domains-containing protein 3 [K12800]
* Nos2 (101971227): nitric oxide synthase, inducible [K13241; EC 1.14.13.39]
